Organism: Caldanaerobacter subterraneus subsp. tengcongensis MB4. Proteins placed by automatic annotation (unreviewed entries).

Sub-pathway: L-valine from pyruvate
Step 1 of 4: acetolactate synthase (EC 2.2.1.6). Genes: IlvB (TTE0021, Q8RDJ8), IlvH (TTE0014, Q8RDK5)
  2 pyruvate + H(+) = (2S)-2-acetolactate + CO2 [RHEA:25249]
Step 4 of 4: branched-chain-amino-acid transaminase (EC 2.6.1.42). Genes: IlvE (TTE0933, Q8RB89)
  L-valine + 2-oxoglutarate = 3-methyl-2-oxobutanoate + L-glutamate [RHEA:24813]
  L-leucine + 2-oxoglutarate = 4-methyl-2-oxopentanoate + L-glutamate [RHEA:18321]
  L-isoleucine + 2-oxoglutarate = (S)-3-methyl-2-oxopentanoate + L-glutamate [RHEA:24801]

Pathway: L-valine biosynthesis (amino-acid biosynthesis) in Caldanaerobacter subterraneus subsp. tengcongensis MB4.
